Benzoate degradation - Leuconostoc gelidum JB7
KEGG pathway lge00362
Organism: Leuconostoc gelidum JB7 (Prokaryotes > Bacteria > Bacilli > Leuconostoc)
The steps and any description are KEGG's general ones. This genome's genes are matched to them by orthology.
Class: Metabolism > Xenobiotics biodegradation and metabolism

Reactions
* 2-Hydroxymuconate <=> gamma-Oxalocrotonate (R03966, EC 5.3.2.6). Catalysed by 4-oxalocrotonate tautomerase: C269_03760.
* Acetoacetyl-CoA => Acetyl-CoA. 2 Acetyl-CoA <=> CoA + Acetoacetyl-CoA (R00238, EC 2.3.1.9). Catalysed by acetyl-CoA C-acetyltransferase: C269_01025.
